Organism: Coprinopsis marcescibilis. Proteins placed by automatic annotation (unreviewed entries).

Other members. Genes: FA15DRAFT_726935 (A0A5C3KGI3), FA15DRAFT_596746 (A0A5C3KPV1), FA15DRAFT_746808 (A0A5C3L4C1)

Pathway: xylan degradation (glycan degradation) in Coprinopsis marcescibilis.
